A KEGG organism pathway
Organism: Paucimonas lemoignei (Prokaryotes > Bacteria > Betaproteobacteria > Paucimonas)
Projected from a reference pathway through KEGG orthologs, so not all of it need apply to this organism.

Reactions
  Propenoyl-CoA <=> 3-Hydroxypropionyl-CoA. 3-Hydroxypropionyl-CoA <=> Propenoyl-CoA + H2O (R03045, EC 4.2.1.17). Catalysed by enoyl-CoA hydratase: echA8_2 (NCTC10937_02799); 3-hydroxyacyl-CoA dehydrogenase / enoyl-CoA hydratase / 3-hydroxybutyryl-CoA epimerase: fadJ (NCTC10937_01854); 3-hydroxyacyl-CoA dehydrogenase / enoyl-CoA hydratase / 3-hydroxybutyryl-CoA epimerase / enoyl-CoA isomerase: fadB (NCTC10937_01944).
  3-Oxopropanoate => Acetyl-CoA. 3-Oxopropanoate + CoA + NAD+ <=> Acetyl-CoA + CO2 + NADH + H+ (R00705, EC 1.2.1.18, 1.2.1.27). Catalysed by malonate-semialdehyde dehydrogenase (acetylating) / methylmalonate-semialdehyde dehydrogenase: mmsA_1 (NCTC10937_04624), mmsA_2 (NCTC10937_04714).
  3-Oxopropanoate => Acetyl-CoA. 3-Oxopropanoate + CoA + NADP+ <=> Acetyl-CoA + CO2 + NADPH + H+ (R00706, EC 1.2.1.18). Catalysed by malonate-semialdehyde dehydrogenase (acetylating) / methylmalonate-semialdehyde dehydrogenase: mmsA_1, mmsA_2.
  3-Oxopropanoate <=> beta-Alanine. L-Alanine + 3-Oxopropanoate <=> Pyruvate + beta-Alanine (R00907, EC 2.6.1.18). Catalysed by beta-alanine--pyruvate transaminase: NCTC10937_04715.
  beta-Alanine => Pantothenate. ATP + (R)-Pantoate + beta-Alanine <=> AMP + Diphosphate + Pantothenate (R02473, EC 6.3.2.1). Catalysed by pantoate--beta-alanine ligase: panC (NCTC10937_04500).
  5,6-Dihydrouracil <=> 3-Ureidopropionate. 5,6-Dihydrouracil + H2O <=> 3-Ureidopropionate (R02269, EC 3.5.2.2). Catalysed by dihydropyrimidinase: dht (NCTC10937_00434).
  3-Ureidopropionate <=> beta-Alanine. 3-Ureidopropionate + H2O <=> beta-Alanine + CO2 + Ammonia (R00905, EC 3.5.1.6). Catalysed by beta-ureidopropionase / N-carbamoyl-L-amino-acid hydrolase: amaB (NCTC10937_02676), hyuC2 (NCTC10937_02816).
  3-Aminopropanal => beta-Alanine. 3-Aminopropanal + NAD+ + H2O <=> beta-Alanine + NADH + H+ (R00904, EC 1.2.1.3). Catalysed by aldehyde dehydrogenase (NAD+): NCTC10937_01746, puuC3 (NCTC10937_02751), gbsA (NCTC10937_04418).
  4-Aminobutyraldehyde => 4-Aminobutanoate. 4-Aminobutyraldehyde + NAD+ + H2O <=> 4-Aminobutanoate + NADH + H+ (R02549, EC 1.2.1.19, 1.2.1.3). Catalysed by aldehyde dehydrogenase (NAD+): NCTC10937_01746, puuC3, gbsA; aminobutyraldehyde dehydrogenase: prr (NCTC10937_01417).

The pathway described above: beta-Alanine metabolism - Paucimonas lemoignei
KEGG pathway plg00410
Class: Metabolism > Metabolism of other amino acids
